Organism: Myotis lucifugus. Proteins placed by automatic annotation (unreviewed entries).

Sub-pathway: L-arginine from L-ornithine and carbamoyl phosphate
Step 3 of 3: argininosuccinate lyase (EC 4.3.2.1). Genes: ASL (G1PY09)
  2-(N(omega)-L-arginino)succinate = fumarate + L-arginine [RHEA:24020]

Not placed at a step:
Other members. Genes: ASS1 (G1Q1S3)

Pathway: L-arginine biosynthesis (amino-acid biosynthesis) in Myotis lucifugus.
